Betaine biosynthesis via choline pathway in Fusarium coffeatum

Class: Amine and polyamine biosynthesis. Proteins placed by automatic annotation (unreviewed entries).

Sub-pathway: betaine aldehyde from choline (monooxygenase route)
Step 1 of 1: choline monooxygenase (EC 1.14.15.7). Genes: FIESC28_06949 (A0A366RJJ5), FIESC28_06914 (A0A366RJP3), FIESC28_01493 (A0A366S9Y1)
  choline + 2 reduced [2Fe-2S]-[ferredoxin] + O2 + 2 H(+) = betaine aldehyde hydrate + 2 oxidized [2Fe-2S]-[ferredoxin] + H2O [RHEA:17769]
